One subsystem of Chlorella Ohadii GEM (fayazsoleymani/c_ohadii_GEM), a genome-scale metabolic model of Chlorella ohadii: 4 reactions and 1 gene.

- uroporphyrinogen-III + S-adenosyl-L-methionine => precorrin-1 + H+ + S-adenosyl-L-homocysteine in the mitochondrion. S-adenosyl-L-methionine:uroporphyrinogen-III C-methyltransferase;uroporphyrinogen-III (C2)-methyltransferase;uroporphyrin-III (C2)-methyltransferase, encoded by KAI7839770.1.
- precorrin-1 + S-adenosyl-L-methionine => precorrin-2 + S-adenosyl-L-homocysteine in the mitochondrion. uroporphyrinogen-III (C7)-methyltransferase;uroporphyrin-III (C7)-methyltransferase;S-adenosyl-L-methionine:precorrin-1 C-methyltransferase, encoded by KAI7839770.1.
- precorrin-2 + NAD+ => 2 H+ + sirohydrochlorin + NADH in the mitochondrion. precorrin-2 dehydrogenase (EC 1.3.1.76), encoded by KAI7839770.1.
- sirohydrochlorin + Fe2+ => 2 H+ + siroheme in the mitochondrion. sirohydrochlorin ferrochelatase (EC 4.99.1.4), encoded by KAI7839770.1.

Subsystem: siroheme biosynthesis